L-threonine biosynthesis in Deinococcus geothermalis DSM 11300

Class: Amino-acid biosynthesis. Proteins placed by automatic annotation (unreviewed entries).

Sub-pathway: L-threonine from L-aspartate
Step 1 of 5: aspartate kinase (EC 2.7.2.4). Genes: Dgeo_1127 (Q1IZB0)
  L-aspartate + ATP = 4-phospho-L-aspartate + ADP [RHEA:23776]
Step 2 of 5: aspartate-semialdehyde dehydrogenase (EC 1.2.1.11). Genes: asd (Dgeo_1782, Q1IXF7)
  L-aspartate 4-semialdehyde + phosphate + NADP(+) = 4-phospho-L-aspartate + NADPH + H(+) [RHEA:24284]
Step 4 of 5: homoserine kinase (EC 2.7.1.39). Genes: thrB (Dgeo_2253, Q1IW37)
  L-homoserine + ATP = O-phospho-L-homoserine + ADP + H(+) [RHEA:13985]
Step 5 of 5: threonine synthase (EC 4.2.3.1). Genes: Dgeo_2252 (Q1IW38)
  O-phospho-L-homoserine + H2O = L-threonine + phosphate [RHEA:10840]

Not placed at a step:
Other members. Genes: Dgeo_0610 (Q1J0S2)
